Organism: Homo sapiens

Predicted complexes listed under this subunit:
- [this subunit], FLYWCH2 [hu.MAP3]
- [this subunit], ZNF784, FLYWCH2 [hu.MAP3]

Subunit: PPARG